Clusters of the STRING functional association network
Organism: Lodderomyces parapsilosis CDC317

Tricarboxylic acid cycle enzyme complex: LSC1, KGD1, KGD2, G8BG47_CANPC, LPD1
Fumarate reductase complex: G8B6A5_CANPC, G8B8G5_CANPC, G8B8M3_CANPC, G8BDP5_CANPC, G8BG31_CANPC, G8BHG8_CANPC
Cargo concentration in the ER, and Regulation of ER to Golgi vesicle-mediated transport: G8B523_CANPC, G8B5F3_CANPC, G8B752_CANPC, G8B7M5_CANPC, G8B9G6_CANPC, G8B9T9_CANPC, G8BA08_CANPC, G8BA99_CANPC, G8BAA9_CANPC, G8BBB7_CANPC, G8BDA5_CANPC, G8BDP4_CANPC, G8BE13_CANPC, G8BE26_CANPC, G8BFA5_CANPC, G8BFG0_CANPC, G8BGG5_CANPC, G8BGJ8_CANPC, G8BHB3_CANPC, G8BI89_CANPC, G8BJK1_CANPC
Lactate metabolic process, and ATP-grasp domain: G8B5B6_CANPC, AIP2, G8B7V7_CANPC, G8BB00_CANPC, G8BB01_CANPC, G8BE78_CANPC, G8BF74_CANPC, G8BG45_CANPC, G8BIE3_CANPC, G8BJU2_CANPC
Lactate dehydrogenase activity, and ATP-grasp domain: G8B5B6_CANPC, AIP2, G8BE78_CANPC, G8BF74_CANPC, G8BIE3_CANPC
Mixed, incl. Proline metabolic process, and Nitrogen metabolism: G8B5X6_CANPC, G8B6K3_CANPC, G8B6M8_CANPC, G8B771_CANPC, G8B9M3_CANPC, G8B9M8_CANPC, G8BA04_CANPC, G8BA25_CANPC, GAD1, ASN1, G8BBC3_CANPC, G8BCP3_CANPC, G8BCR5_CANPC, PRO1, G8BEW1_CANPC, G8BFQ8_CANPC, GDH3, G8BI75_CANPC, G8BIB5_CANPC, G8BIF4_CANPC
Mixed, incl. Nitrogen metabolism, and Electron transport from NADPH to Ferredoxin: G8B5X6_CANPC, G8B771_CANPC, G8B9M3_CANPC, G8B9M8_CANPC, GAD1, ASN1, G8BCP3_CANPC, G8BCR5_CANPC, G8BEW1_CANPC, G8BFQ8_CANPC, GDH3, G8BI75_CANPC, G8BIB5_CANPC
Glutamate biosynthetic process, and Acid-ammonia (or amide) ligase activity: G8BCP3_CANPC, G8BCR5_CANPC, G8BFQ8_CANPC, GDH3, G8BI75_CANPC
Cargo concentration in the ER, and Regulation of ER to Golgi vesicle-mediated transport: G8B523_CANPC, G8B5F3_CANPC, G8B752_CANPC, G8B7M5_CANPC, G8B9G6_CANPC, G8B9T9_CANPC, G8BA08_CANPC, G8BAA9_CANPC, G8BBB7_CANPC, G8BDA5_CANPC, G8BE13_CANPC, G8BE26_CANPC, G8BFG0_CANPC, G8BGG5_CANPC, G8BGJ8_CANPC, G8BHB3_CANPC
Asparagine metabolic process, and Glutamate catabolic process: G8B9M3_CANPC, GAD1, ASN1, G8BEW1_CANPC, G8BIB5_CANPC
Proline metabolic process: G8B6K3_CANPC, G8B6M8_CANPC, G8BBC3_CANPC, PRO1, G8BIF4_CANPC
Cellular amino acid biosynthetic process: G8B5Z1_CANPC, G8B5Z6_CANPC, ILV3, HIS1, G8B715_CANPC, G8B7F9_CANPC, G8B7J2_CANPC, SER1, ILV1, G8B7S2_CANPC, G8B843_CANPC, ARO4, G8B8L8_CANPC, THR1, G8B9Z4_CANPC, SER33, G8BAC9_CANPC, LEU42, G8BB69_CANPC, G8BBG9_CANPC, G8BBR8_CANPC, G8BC38_CANPC, TRP2, G8BC79_CANPC, TRP3, G8BD21_CANPC, HIS3, G8BDT8_CANPC, HOM2, BAT21, ARO3, G8BE91_CANPC, G8BED1_CANPC, G8BER3_CANPC, CHA1, G8BFQ0_CANPC, G8BGA5_CANPC, BAT22, TRP4, G8BH93_CANPC, G8BHA2_CANPC, HOM3, CPAR2_500690, LYS1, TRP5, ARO1, G8BHY0_CANPC, G8BI06_CANPC, ILV6, HIS5, HIS4, G8BIP4_CANPC, ILV2, G8BK90_CANPC, ARO2, HIS7, G8BKV4_CANPC
Branched-chain amino acid biosynthetic process, and Lysine biosynthetic process: G8B5Z6_CANPC, ILV3, SER1, ILV1, G8B7S2_CANPC, G8B843_CANPC, THR1, G8B9Z4_CANPC, SER33, G8BAC9_CANPC, LEU42, G8BB69_CANPC, G8BBG9_CANPC, G8BBR8_CANPC, G8BC38_CANPC, G8BC79_CANPC, HOM2, BAT21, G8BE91_CANPC, G8BED1_CANPC, CHA1, G8BGA5_CANPC, BAT22, HOM3, CPAR2_500690, LYS1, G8BHY0_CANPC, ILV6, ILV2
Branched-chain amino acid biosynthetic process, and Serine biosynthesis: G8B5Z6_CANPC, ILV3, SER1, ILV1, G8B843_CANPC, THR1, G8B9Z4_CANPC, SER33, G8BAC9_CANPC, LEU42, G8BBG9_CANPC, G8BBR8_CANPC, HOM2, BAT21, G8BE91_CANPC, CHA1, BAT22, HOM3, G8BHY0_CANPC, ILV6, ILV2
Branched-chain amino acid biosynthetic process: G8B5Z6_CANPC, ILV3, ILV1, G8B843_CANPC, THR1, G8B9Z4_CANPC, G8BAC9_CANPC, LEU42, G8BBG9_CANPC, BAT21, CHA1, BAT22, G8BHY0_CANPC, ILV6, ILV2
Isoleucine metabolic process, and Threonine biosynthetic process: ILV1, G8B843_CANPC, THR1, G8B9Z4_CANPC, CHA1, G8BHY0_CANPC, ILV6, ILV2
2-isopropylmalate synthase, and L-valine transaminase activity: G8B5Z6_CANPC, ILV3, LEU42, BAT21, BAT22
ER to Golgi transport vesicle membrane: G8B523_CANPC, G8B5F3_CANPC, G8B752_CANPC, G8B9G6_CANPC, G8B9T9_CANPC, G8BA08_CANPC, G8BAA9_CANPC, G8BDA5_CANPC, G8BE13_CANPC, G8BFG0_CANPC, G8BHB3_CANPC
Homocitrate synthase activity, and Aconitase C-terminal domain: G8B7S2_CANPC, G8BC79_CANPC, G8BED1_CANPC, G8BGA5_CANPC, CPAR2_500690
COPII-coated vesicle budding: G8B752_CANPC, G8B9G6_CANPC, G8BAA9_CANPC, G8BDA5_CANPC, G8BE13_CANPC
Aromatic amino acid family biosynthetic process, and Histidine metabolic process: G8B5Z1_CANPC, HIS1, G8B715_CANPC, G8B7F9_CANPC, G8B7J2_CANPC, ARO4, G8B8L8_CANPC, TRP2, TRP3, G8BD21_CANPC, HIS3, G8BDT8_CANPC, ARO3, G8BER3_CANPC, G8BFQ0_CANPC, TRP4, G8BH93_CANPC, G8BHA2_CANPC, TRP5, ARO1, G8BI06_CANPC, HIS5, HIS4, G8BIP4_CANPC, G8BK90_CANPC, ARO2, HIS7, G8BKV4_CANPC
Aromatic amino acid family biosynthetic process, and Eisosome filament: G8B5Z1_CANPC, G8B715_CANPC, G8B7F9_CANPC, G8B7J2_CANPC, TRP2, TRP3, G8BD21_CANPC, G8BER3_CANPC, G8BFQ0_CANPC, TRP4, G8BHA2_CANPC, TRP5, G8BI06_CANPC, G8BIP4_CANPC, G8BK90_CANPC, ARO2
Aromatic amino acid family biosynthetic process: G8B5Z1_CANPC, G8B715_CANPC, TRP2, TRP3, G8BD21_CANPC, TRP4, TRP5, G8BI06_CANPC, G8BIP4_CANPC, ARO2
Tryptophan biosynthetic process: G8B5Z1_CANPC, TRP2, TRP3, TRP4, TRP5
Histidine metabolic process: HIS1, HIS3, G8BH93_CANPC, HIS5, HIS4, HIS7
One carbon pool by folate, and Glyoxylate metabolism and glycine degradation: G8B4T5_CANPC, G8B4U3_CANPC, GCV1, G8B5S3_CANPC, G8B6Z3_CANPC, ICL1, G8B865_CANPC, G8B8V7_CANPC, G8B9E8_CANPC, G8B9W5_CANPC, G8B9Z8_CANPC, G8BAH2_CANPC, G8BBD7_CANPC, MIS12, G8BBP2_CANPC, MLS1, G8BCL7_CANPC, GCV2, G8BCY2_CANPC, G8BD36_CANPC, G8BD50_CANPC, G8BE21_CANPC, G8BED3_CANPC, G8BF07_CANPC, G8BF79_CANPC, G8BFE8_CANPC, G8BFX0_CANPC, G8BFY0_CANPC, G8BG44_CANPC, G8BH69_CANPC, G8BHD3_CANPC, G8BIK6_CANPC, G8BIS5_CANPC, G8BIZ7_CANPC, G8BJZ1_CANPC, G8BKT5_CANPC, G8BKY7_CANPC
One carbon pool by folate, and De novo IMP biosynthetic process: G8B4U3_CANPC, GCV1, G8B6Z3_CANPC, G8B865_CANPC, G8B8V7_CANPC, G8B9E8_CANPC, G8BAH2_CANPC, MIS12, G8BCL7_CANPC, GCV2, G8BD36_CANPC, G8BD50_CANPC, G8BE21_CANPC, G8BED3_CANPC, G8BF79_CANPC, G8BFE8_CANPC, G8BFY0_CANPC, G8BG44_CANPC, G8BH69_CANPC, G8BIZ7_CANPC, G8BKT5_CANPC, G8BKY7_CANPC
Tetrahydrofolate interconversion, and Glycine decarboxylation via glycine cleavage system: G8B4U3_CANPC, GCV1, G8B6Z3_CANPC, G8B865_CANPC, G8B9E8_CANPC, MIS12, GCV2, G8BF79_CANPC, G8BG44_CANPC, G8BIZ7_CANPC, G8BKT5_CANPC
Tetrahydrofolate interconversion: G8B4U3_CANPC, G8B6Z3_CANPC, G8B9E8_CANPC, G8BG44_CANPC, G8BIZ7_CANPC
De novo IMP biosynthetic process: G8BAH2_CANPC, G8BD36_CANPC, G8BD50_CANPC, G8BE21_CANPC, G8BFE8_CANPC, G8BFY0_CANPC, G8BH69_CANPC
Mixed, incl. D-amino-acid oxidase, and Glyoxylate metabolic process: G8B4T5_CANPC, G8B5S3_CANPC, ICL1, G8B9W5_CANPC, G8B9Z8_CANPC, G8BBD7_CANPC, G8BBP2_CANPC, MLS1, G8BCY2_CANPC, G8BF07_CANPC, G8BFX0_CANPC, G8BHD3_CANPC, G8BIK6_CANPC, G8BIS5_CANPC, G8BJZ1_CANPC
D-amino-acid oxidase, and Glyoxylate metabolic process: G8B4T5_CANPC, G8B5S3_CANPC, ICL1, G8B9W5_CANPC, MLS1, G8BCY2_CANPC, G8BF07_CANPC, G8BHD3_CANPC, G8BIS5_CANPC, G8BJZ1_CANPC
Glyoxylate cycle, and D-amino-acid oxidase: G8B4T5_CANPC, G8B5S3_CANPC, ICL1, MLS1, G8BIS5_CANPC
Threonine aldolase activity, and Rieske [2Fe-2S] domain: G8B9Z8_CANPC, G8BBD7_CANPC, G8BBP2_CANPC, G8BFX0_CANPC, G8BIK6_CANPC
Mixed, incl. Arginine metabolic process, and Polyamine metabolic process: G8B4Y8_CANPC, G8B540_CANPC, G8B5B7_CANPC, G8B5M5_CANPC, G8B654_CANPC, G8B6D0_CANPC, G8B6G3_CANPC, G8B6I4_CANPC, G8B7H3_CANPC, G8B8A9_CANPC, G8B8I1_CANPC, ECM42, G8B9N2_CANPC, G8B9V2_CANPC, G8BA68_CANPC, G8BB65_CANPC, G8BC64_CANPC, CPA2, ARG1, ARG5,6, G8BE24_CANPC, G8BE71_CANPC, G8BF14_CANPC, G8BFJ3_CANPC, G8BFN9_CANPC, CPAR2_502890, G8BH39_CANPC, G8BHF1_CANPC, G8BHZ8_CANPC, CPA1, G8BI40_CANPC, G8BI87_CANPC, G8BI88_CANPC, G8BIK3_CANPC, ARG8, G8BJQ4_CANPC, G8BK61_CANPC, G8BK62_CANPC, G8BKL9_CANPC, G8BKS7_CANPC, G8BKU8_CANPC, G8BKV0_CANPC, G8BKZ5_CANPC
Arginine metabolic process, and De novo UMP biosynthetic process: G8B4Y8_CANPC, G8B540_CANPC, G8B6D0_CANPC, G8B6G3_CANPC, G8B6I4_CANPC, G8B8A9_CANPC, G8B8I1_CANPC, ECM42, G8B9N2_CANPC, G8BA68_CANPC, G8BC64_CANPC, CPA2, ARG1, ARG5,6, G8BFN9_CANPC, CPAR2_502890, G8BH39_CANPC, G8BHF1_CANPC, G8BHZ8_CANPC, CPA1, G8BI40_CANPC, G8BI87_CANPC, G8BIK3_CANPC, ARG8, G8BKV0_CANPC, G8BKZ5_CANPC
Arginine metabolic process, and Peptidase M20: G8B4Y8_CANPC, G8B540_CANPC, G8B6G3_CANPC, G8B8A9_CANPC, G8B8I1_CANPC, ECM42, CPA2, ARG1, ARG5,6, G8BHZ8_CANPC, CPA1, G8BI87_CANPC, G8BIK3_CANPC, ARG8, G8BKV0_CANPC, G8BKZ5_CANPC
Arginine metabolic process: G8B540_CANPC, G8B6G3_CANPC, G8B8I1_CANPC, ECM42, CPA2, ARG1, ARG5,6, CPA1, G8BIK3_CANPC, ARG8, G8BKV0_CANPC
Arginine biosynthetic process: ECM42, ARG1, ARG5,6, ARG8, G8BKV0_CANPC
De novo UMP biosynthetic process, and Amidohydrolase family: G8B6D0_CANPC, G8B6I4_CANPC, G8B9N2_CANPC, G8BA68_CANPC, G8BC64_CANPC, G8BFN9_CANPC, CPAR2_502890, G8BH39_CANPC, G8BHF1_CANPC, G8BI40_CANPC
